Lipid IV(A) biosynthesis in Trinickia soli

Class: Glycolipid biosynthesis. Proteins placed by automatic annotation (unreviewed entries).

Sub-pathway: lipid IV(A) from (3R)-3-hydroxytetradecanoyl-[acyl-carrier-protein] and UDP-N-acetyl-alpha-D-glucosamine
Step 1 of 6: acyl-[acyl-carrier-protein]--UDP-N-acetylglucosamine O-acyltransferase (EC 2.3.1.129). Genes: lpxA (C0Z19_22980, A0A2N7VMP3)
  a (3R)-hydroxyacyl-[ACP] + UDP-N-acetyl-alpha-D-glucosamine = a UDP-3-O-[(3R)-3-hydroxyacyl]-N-acetyl-alpha-D-glucosamine + holo-[ACP] [RHEA:67812]
Step 2 of 6: UDP-3-O-acyl-N-acetylglucosamine deacetylase (EC 3.5.1.108). Genes: lpxC (C0Z19_09650, A0A2N7W8T4)
  a UDP-3-O-[(3R)-3-hydroxyacyl]-N-acetyl-alpha-D-glucosamine + H2O = a UDP-3-O-[(3R)-3-hydroxyacyl]-alpha-D-glucosamine + acetate [RHEA:67816]
Step 4 of 6: UDP-2,3-diacylglucosamine diphosphatase (EC 3.6.1.54). Genes: lpxH (C0Z19_27340, A0A2N7VEF1)
  UDP-2-N,3-O-bis[(3R)-3-hydroxytetradecanoyl]-alpha-D-glucosamine + H2O = 2-N,3-O-bis[(3R)-3-hydroxytetradecanoyl]-alpha-D-glucosaminyl 1-phosphate + UMP + 2 H(+) [RHEA:25213]
Step 6 of 6: tetraacyldisaccharide 4'-kinase (EC 2.7.1.130). Genes: lpxK (C0Z19_05905, A0A2N7WAQ8)
  a lipid A disaccharide + ATP = a lipid IVA + ADP + H(+) [RHEA:67840]
